Pathway: Caprolactam degradation - Clavibacter capsici
KEGG pathway ccap00930
Organism: Clavibacter capsici (Prokaryotes > Bacteria > Actinomycetota > Clavibacter)
The steps and any description are KEGG's general ones. This genome's genes are matched to them by orthology.
Class: Metabolism > Xenobiotics biodegradation and metabolism

Reactions
- Adipate semialdehyde => Adipate. Adipate semialdehyde + NADP+ + H2O <=> Adipate + NADPH + H+ (R05099, EC 1.2.1.4). Catalysed by NADP-dependent aldehyde dehydrogenase: AES38_03600.
- (3S)-3-Hydroxyadipyl-CoA => 3-Oxoadipyl-CoA. (3S)-3-Hydroxyadipyl-CoA + NAD+ <=> 3-Oxoadipyl-CoA + NADH + H+ (R06941, EC 1.1.1.157). Catalysed by 3-hydroxybutyryl-CoA dehydrogenase: AES38_00590.
